Organism: Nocardioides anomalus. Proteins placed by automatic annotation (unreviewed entries).

Member: glycine hydroxymethyltransferase (EC 2.1.2.1). Genes: glyA (G5V58_13010, A0A6G6WEH5)
  (6R)-5,10-methylene-5,6,7,8-tetrahydrofolate + glycine + H2O = (6S)-5,6,7,8-tetrahydrofolate + L-serine [RHEA:15481]
Member: methylenetetrahydrofolate reductase (NADH) (EC 1.5.1.54); methylenetetrahydrofolate reductase [NAD(P)H] (EC 1.5.1.20). Genes: metF (G5V58_07055, A0A6G6WB59), G5V58_23170 (A0A6G6WJ84)
  (6S)-5-methyl-5,6,7,8-tetrahydrofolate + NAD(+) = (6R)-5,10-methylene-5,6,7,8-tetrahydrofolate + NADH + H(+) [RHEA:19821]
Member: methenyltetrahydrofolate cyclohydrolase (EC 3.5.4.9); methylenetetrahydrofolate dehydrogenase (NADP(+)) (EC 1.5.1.5). Genes: folD (G5V58_16450, A0A6G6WFZ1)
  (6R)-5,10-methenyltetrahydrofolate + H2O = (6R)-10-formyltetrahydrofolate + H(+) [RHEA:23700]
  (6R)-5,10-methylene-5,6,7,8-tetrahydrofolate + NADP(+) = (6R)-5,10-methenyltetrahydrofolate + NADPH [RHEA:22812]

Pathway: tetrahydrofolate interconversion (one-carbon metabolism) in Nocardioides anomalus.
